2742142.6 (emmamglass/ProbioticsAndWomensHealth): Tyrosine metabolism
Organism: Staphylococcus singaporensis
3 reactions and 6 genes.
The model file names no subsystems; reactions are grouped by the subsystem or pathway that their identifiers have in BiGG, VMH, KEGG or MetaCyc, so a group may be only a fragment of its pathway.
The model names genes by KEGG entries, such as ptb:DER53_14340. These are probably homologs, not this organism's own genes.

1. 3-Fumarylpyruvate Fumarylhydrolase (rxn00801_c), EC 3.7.1.-, 3.7.1.20, 3.7.1.5
   3-Fumarylpyruvate + H2O → Pyruvate + Fumarate + H+  (cytosol)
   Genes: ptb:DER53_14340

2. rxn01203 (rxn01203_c), EC 4.1.2.-
   Pyruvate + 4-Oxobutanoate ⇌ 2,4-Dihydroxyhept-2-enedioate  (cytosol)
   Genes: pol:Bpro_4781

3. 3,4-Dihydroxyphenylglycolaldehyde Reductase (rxn38318_c), EC 1.1.1.1
   3,4-Dihydroxymandelaldehyde + NADH + H+ ⇌ 3,4-Dihydroxyphenylethyleneglycol + NAD  (cytosol)
   Genes: sauc:CA347_621 or reh:H16_B1699 or suh:SAMSHR1132_01220 or efa:EF0111

Genes: ptb:DER53_14340, sauc:CA347_621, reh:H16_B1699, suh:SAMSHR1132_01220, efa:EF0111, pol:Bpro_4781